Path2Models BMID000000140487: Glyoxylate and dicarboxylate metabolism
Organism: Chlamydomonas reinhardtii
22 reactions and 38 genes.
The model assigns no subsystems; reactions are grouped by the KEGG pathway of their KEGG reaction, so a group may be only a fragment of its pathway. Arrows are two-way because the pipeline did not curate directions.

reaction | equation | compartment | EC | gene rule | PMID
isocitrate hydro-lyase (cis-aconitate-forming) | H2O + cis-aconitate(3-) <=> isocitrate(3-) | intracellular | 4.2.1.3 | CHLRE_01g042750v5 | -
citrate hydro-lyase (cis-aconitate-forming) | H2O + cis-aconitate(3-) <=> citrate | intracellular | 4.2.1.3, 4.2.1.4 | CHLRE_01g042750v5 | -
acetyl-CoA:oxaloacetate C-acetyltransferase (thioester-hydrolysing) | H2O + acetyl-CoA(4-) + oxaloacetate <=> H(+) + CoA + citrate | intracellular | 2.3.3.1, 2.3.3.3, 4.1.3.7 | CHLRE_12g514750v5 or CHLRE_03g149100v5 or CHLRE_02g088600v5 or CHLRE_05g241850v5 | -
Acetyl-CoA:acetyl-CoA C-acetyltransferase | CoA + acetoacetyl-CoA(4-) <=> 2 acetyl-CoA(4-) | intracellular | 2.3.1.16, 2.3.1.9 | CHLRE_02g146050v5 | -
acetyl-CoA:glyoxylate C-acetyltransferase (thioester-hydrolysing, carboxymethyl-forming) | H2O + acetyl-CoA(4-) + glyoxylate <=> H(+) + CoA + (S)-malate | intracellular | 2.3.3.9, 4.1.3.2 | CHLRE_03g144807v5 | -
(S)-malate:NAD+ oxidoreductase | H(+) + NADH(2-) + oxaloacetate <=> NAD(+) + (S)-malate | intracellular | 1.1.1.299, 1.1.1.37, 1.1.1.38 | CHLRE_10g423250v5 or CHLRE_03g194850v5 or CHLRE_02g145800v5 or CHLRE_12g483950v5 | -
D-Glycerate:NAD+ 2-oxidoreductase | H(+) + NADH(2-) + 3-hydroxypyruvate <=> D-glycerate + NAD(+) | intracellular | 1.1.1.26, 1.1.1.29, 1.1.1.79, 1.1.1.81 | CHLRE_06g295450v5 | -
ATP:(R)-glycerate 3-phosphotransferase | H(+) + 3-phospho-D-glycerate + ADP <=> D-glycerate + ATP | intracellular | 2.7.1.31 | CHLRE_12g542300v5 | -
D-Glycerate:NADP+ 2-oxidoreductase | H(+) + 3-hydroxypyruvate + NADPH <=> D-glycerate + NADP(+) | intracellular | 1.1.1.79, 1.1.1.81, 1.1.1.92 | CHLRE_06g295450v5 | -
glycolate:NADP+ oxidoreductase | H(+) + NADPH + glyoxylate <=> glycolate + NADP(+) | intracellular | 1.1.1.26, 1.1.1.79 | CHLRE_03g171300v5 | -
Glycolate:oxygen 2-oxidoreductase | hydrogen peroxide + glyoxylate <=> glycolate + dioxygen | intracellular | 1.1.3.-, 1.1.3.15 | CHLRE_03g171300v5 | -
2-Phosphoglycolate phosphohydrolase | H2O + 2-phosphonatoglycolate(3-) <=> glycolate + phosphate | intracellular | 3.1.3.18 | CHLRE_10g438100v5 or CHLRE_06g271400v5 | -
Glycolate:NAD+ oxidoreductase | H(+) + NADH(2-) + glyoxylate <=> glycolate + NAD(+) | intracellular | 1.1.1.26, 1.1.1.29, 1.1.1.79 | CHLRE_03g171300v5 | -
glycine synthase | glycine + (6S)-5,6,7,8-tetrahydrofolate + NAD(+) <=> NADH(2-) + CO(2) + NH4(+) + (6R)-5,10-methylenetetrahydrofolate | intracellular | 1.4.4.2, 1.8.1.4, 2.1.2.10 | CHLRE_06g253350v5 or CHLRE_03g193750v5 | -
5,10-Methylenetetrahydrofolate:glycine hydroxymethyltransferase | (6R)-5,10-methylenetetrahydrofolate + H2O + glycine <=> L-serine + (6S)-5,6,7,8-tetrahydrofolate | intracellular | 2.1.2.1 | CHLRE_16g664550v5 or CHLRE_06g293950v5 or CHLRE_09g411900v5 or CHLRE_03g193750v5 | -
L-Serine:glyoxylate aminotransferase | L-serine + glyoxylate <=> glycine + 3-hydroxypyruvate | intracellular | 2.6.1.45 | CHLRE_06g294650v5 or CHLRE_01g005150v5 or CHLRE_16g664550v5 or CHLRE_06g293950v5 or CHLRE_09g411900v5 | -
Glycine:2-oxoglutarate aminotransferase | 2-oxoglutarate + glycine <=> glyoxylate + L-glutamate | intracellular | 2.6.1.4, 2.6.1.44 | CHLRE_10g451950v5 or CHLRE_03g182800v5 or CHLRE_06g294650v5 or CHLRE_01g005150v5 | -
L-Glutamate:ammonia ligase (ADP-forming) | H(+) + L-glutamine zwitterion + ADP + phosphate <=> NH4(+) + ATP + L-glutamate | intracellular | 6.3.1.2 | CHLRE_12g530650v5 or CHLRE_02g113200v5 or CHLRE_12g530600v5 | -
L-glutamate:ferredoxin oxidoreductase (transaminating) | 2 H(+) + 2 reduced ferredoxin + 2-oxoglutarate + L-glutamine zwitterion <=> 2 oxidized ferredoxin + 2 L-glutamate | intracellular | 1.4.7.1 | CHLRE_12g514050v5 | -
Formamide amidohydrolase | formamide + H2O <=> NH4(+) + formate | intracellular | 3.5.1.49 | CHLRE_16g691750v5 | -
D-Ribulose 1,5-bisphosphate oxygenase | 2 H(+) + 3-phospho-D-glycerate + 2-phosphonatoglycolate(3-) <=> D-ribulose 1,5-bisphosphate(4-) + dioxygen | intracellular | 4.1.1.-, 4.1.1.39 | CHLREDRAFT_108283 or CHLRE_02g120100v5 or rbcL or CHLRE_06g294000v5 or CHLRE_06g258600v5 or CHLRE_12g505400v5 or CHLREDRAFT_94202 | -
hydrogen-peroxide:hydrogen-peroxide oxidoreductase | 2 H2O + dioxygen <=> 2 hydrogen peroxide | intracellular | 1.11.1.21, 1.11.1.6 | CHLRE_09g417150v5 | -